One subsystem of EMBL GEMs Corynebacterium uterequi DSM 45634, a genome-scale metabolic model of Corynebacterium uterequi DSM 45634: 5 reactions and 3 genes.
The model file names no subsystems; reactions are grouped by the subsystem or pathway that their identifiers have in BiGG, VMH, KEGG or MetaCyc, so a group may be only a fragment of its pathway.

reaction | equation | compartment | EC | gene rule | PMID
Aldehyde dehydrogenase  formaldehyde  NAD | Formaldehyde + H2O + NAD+ => Formate + 2 H+ + NADH | cytosol | 1.2.1.46 | WP_047258855.1 | -
BMNMSHS | Mycothiol (reduced) + Bimane => 2 H+ + Bimane conjugated mycothiol (mtb) | cytosol | - | - | -
Cys-1D-myo-inositol 2-deoxy-D-glucopyranoside synthase | ATP + L-Cysteine + 1D-myo-inositol 2-deoxy-D-glucopyranoside => AMP + 2 H+ + Diphosphate + Cys-1D-myo-inositol 2-deoxy-D-glucopyranoside | cytosol | - | WP_047259568.1 | -
MYCTR | NADP+ + 2 Mycothiol (reduced) <=> H+ + NADPH + Mycothiol (oxidized - dimer) | cytosol | - | WP_047259775.1 | -
MYCTR2 | Oxidized glutathione + 2 Mycothiol (reduced) <=> 2 Reduced glutathione + Mycothiol (oxidized - dimer) | cytosol | - | WP_047259775.1 | -

Genes: WP_047258855.1, WP_047259568.1, WP_047259775.1

Subsystem: Redox Metabolism